L-arginine degradation I (arginase pathway)

Organism: Oryza barthii
Source: ObarthiiCyc enzyme list, placed on PMN pathways by enzyme name (computationally predicted pathway/genome database)

Reaction steps:
1. H2O + L-arginine => urea + L-ornithine (EC 3.5.3.1; ARGINASE-RXN)
   enzyme: arginase, encoded by OBART04G00240
2. L-ornithine + 2-oxoglutarate => L-glutamate + L-glutamate 5-semialdehyde (EC 2.6.1.13; ORNITHINE-GLU-AMINOTRANSFERASE-RXN)
   enzyme: ornithine aminotransferase, encoded by OBART03G27300
3. L-glutamate 5-semialdehyde + H2O + NAD+ => L-glutamate + NADH + 2 H+ (EC 1.2.1.88; RXN-14116)
   enzyme: 1-pyrroline-5-carboxylate dehydrogenase, encoded by OBART06G11020, OBART05G06540, OBART05G18960, OBART01G37240, OBART05G24040

Genes (7): OBART04G00240, OBART03G27300, OBART06G11020, OBART05G06540, OBART05G18960, OBART01G37240, OBART05G24040

Identifier: ARGASEDEG-PWY
Synonyms: L-arginase degradative pathway; L-glutamate biosynthesis
Pathway class: L-arginine Degradation; L-glutamate Biosynthesis
Evidence in the reference record: computational

Summary (from the reference record of this pathway):
General Background Arginase-mediated L-arginine degradation is widely distributed in the biosphere, and is found in all primary kingdoms [PMID 8759304]. The first step in this process, catalyzed by the enzyme arginase, is the hydrolysis of L-arginine to form L-ornithine and urea. There are many variations of the arginase pathway, since the fate of the products of the arginase reaction may be different in different organisms. Variants of arginase-based L-arginine-degradation pathways include arginine degradation I (arginase pathway), arginine degradation VI (arginase 2 pathway), and arginine degradation VII (arginase 3 pathway). About This Pathway This variant is the "classical" arginase pathway, having the widest distribution. The pathway is found in mammals as well as many bacteria. In this pathway L-arginine is converted into L-glutamate in a series of three steps; following the initial step, catalyzed by arginase, L-ornithine is converted to L-glutamate γ-semialdehyde by ornithine aminotransferase (OAT). L-glutamate γ-semialdehyde undergoes a spontaneous conversion to (S)-1-pyrroline-5-carboxylate, which is then converted in the third step, catalyzed by Δ-1-pyrroline-5-carboxylate dehydrogenase, to L-glutamate. In a subsequent step glutamate dehydrogenase (GDH) removes the amino group from L-glutamate, generating 2-oxoglutarate, which is fed to the TCA cycle (see glutamate degradation I). Such conversion into L-glutamate is a common route for the degradation of amino acids, including L-glutamine, L-histidine, and L-proline (see the pathways glutamine degradation I, histidine degradation I and proline degradation). In mammals, the enzymes catalyzing the reactions of this pathway are present in the mitochondrial matrix. There are two isoforms of mammalian arginases - a mitochondrial form, including the humane arginase type 2, and a cytosolic form, which includes the human arginase type 1. The cytosolic arginases, however, are believed to be involved mostly in the urea cycle (see urea cycle) [PMID 6408859], although this notion has been questioned [PMID 15050972]. Human arginases were found in many tissues, including kidney and prostate, brain, skeletal muscle, placenta, lung, mammary gland, macrophage, uterus, testis, and gut [PMID 9256072, 15050972]. In prokaryotes, this pathway is used for the catabolism of L-arginine as either a carbon or a nitrogen source. Arginases have been detected in and characterized from several species, including bacilii [PMID 2029528, 7540694], agrobacteria [PMID 3758074, 3957872], cyanobacteria [PMID 100070, 10648527], Proteus spp. [PMID 4579440], Thermus aquaticus [PMID 64178], and mycobacteria [PMID 13192096]. However, in most of these cases the fate of L-ornithine is not known [PMID 3534538]. In some cases L-arginine can can be utilized by the organism as both carbon and nitrogen source, while in others it is used only as a nitrogen source. In addition, some organisms possess the enzyme urease, which converts the urea formed by arginase into carbon monoxide and ammonia, a favorite nitrogen source. In some strains, such as Bacillus licheniformis, the pathway is subject to strong catabolite repression during growth on glucose [PMID 5674049]. In some strains, the pathway is also subject to nitrogen catabolite repression. Such regulation is species specific and is not universal [PMID 6124533]. Although this pathway was not originally believed to act in plants, later studies provided evidence for its existence [PMID 18419821, 18621980]. For example, in Pinus sylvestris (Scots pine), this pathway appears to be required to provide the glutamate that is needed for glutamine biosynthesis during the early stages of seed germination [PMID 18621980]. However, further work will be required to determine if this is the only pathway that operates in plants, or whether additional pathways such as arginine degradation VI (arginase 2 pathway) can also contribute to arginine degradation [PMID 18419821, 9576796].
